Protein neddylation in Camelus ferus

Class: Protein modification. Proteins placed by automatic annotation (unreviewed entries).

Other members. Genes: UBA3 (A0A8B8R7N1), NAE1 (A0A8B8TJD3)
